# sdc3
Organism: Xenopus tropicalis

Ligands in cell-cell communication lists:
1. LOC100497990: listed by ConnectomeDB2025; inferred from the human pair; PMID 11751872
2. agrp: listed by ConnectomeDB2025; inferred from the human pair; PMID 11461706
3. angptl4: listed by ConnectomeDB2025; inferred from the human pair; PMID 29017031
4. artn: listed by ConnectomeDB2025; inferred from the human pair; PMID 21200028
5. col5a1: listed by ConnectomeDB2025; inferred from the human pair; PMID 11751872
6. fgf2: listed by ConnectomeDB2025; inferred from the human pair; PMID 8344959
7. gdnf: listed by ConnectomeDB2025; inferred from the human pair; PMID 21200028
8. mdk (Midkine): listed by ConnectomeDB2025; inferred from the human pair; PMID 9089390
9. nrtn: listed by ConnectomeDB2025; inferred from the human pair; PMID 21200028
10. ptn: listed by ConnectomeDB2025; inferred from the human pair; PMID 8175719